Thyroid hormone biosynthesis in Suricata suricatta

Class: Hormone biosynthesis. Proteins placed by automatic annotation (unreviewed entries).

Member: NAD(P)H oxidase (H2O2-forming) (EC 1.6.3.1). Genes: DUOX1 (A0A673T7C0), DUOX2 (A0A673TGS3)
  NADPH + O2 + H(+) = H2O2 + NADP(+) [RHEA:11260]
  NADH + O2 + H(+) = H2O2 + NAD(+) [RHEA:11264]
